Organism: Oryza alta
Source: MapMan bin assignment (PLAZA 5.0)

Genes assigned to this bin (20):
GWHGAZTO064753, GWHGAZTO007350, GWHGAZTO012718, GWHGAZTO095619, GWHGAZTO059691, GWHGAZTO098210, GWHGAZTO059688, GWHGAZTO051805, GWHGAZTO048989, GWHGAZTO012720, GWHGAZTO059693, GWHGAZTO006433, GWHGAZTO095616, GWHGAZTO014971, GWHGAZTO074542, GWHGAZTO007353, GWHGAZTO015024, GWHGAZTO058781, GWHGAZTO024427, GWHGAZTO067415

MapMan bin: Lipid metabolism > lipid degradation > phospholipase activities > phospholipase A2 activities > phospholipase A2 (pPLA2-II)
Identifier: 5.7.2.2.3
Parent bin: Lipid metabolism > lipid degradation > phospholipase activities > phospholipase A2 activities
